ZNF646: predicted functional interactions
Reactome functional interaction network. Organism: Homo sapiens.

ZNF646 has a predicted functional interaction (classifier score) with CIC (0.91), GLIS1 (0.88), REXO4 (0.91), SCRT1 (0.88), SP7 (0.89), SRCAP (0.89), VEZF1 (0.89), ZBTB11 (0.88), ZBTB22 (0.89), ZBTB41 (0.89), ZBTB43 (0.89), ZBTB47 (0.96), ZBTB48 (0.89), ZFAT (0.88), ZFP2 (0.89), ZFX (0.88), ZFY (0.89), ZKSCAN1 (0.89), ZKSCAN4 (0.88), ZNF100 (0.91), ZNF101 (0.91), ZNF114 (0.89), ZNF124 (0.88), ZNF141 (0.89), ZNF142 (0.89), ZNF165 (0.89), ZNF169 (0.89), ZNF17 (0.89), ZNF2 (0.89), ZNF213 (0.88), ZNF221 (0.91), ZNF223 (0.89), ZNF225 (0.88), ZNF232 (0.89), ZNF273 (0.89), ZNF275 (0.89), ZNF276 (0.89), ZNF284 (0.89), ZNF300 (0.89), ZNF32 (0.89), ZNF322 (0.88), ZNF341 (0.89), ZNF347 (0.89), ZNF362 (0.89), ZNF382 (0.89), ZNF394 (0.89), ZNF396 (0.88), ZNF397 (0.88), ZNF408 (0.91), ZNF416 (0.89), ZNF417 (0.89), ZNF430 (0.89), ZNF431 (0.88), ZNF433 (0.91), ZNF439 (0.88), ZNF44 (0.89), ZNF440 (0.91), ZNF441 (0.89), ZNF442 (0.89), ZNF443 (0.89), ZNF449 (0.91), ZNF460 (0.91), ZNF479 (0.89), ZNF485 (0.89), ZNF486 (0.91), ZNF490 (0.90), ZNF491 (0.89), ZNF492 (0.89), ZNF497 (0.89), ZNF502 (0.91), ZNF506 (0.89), ZNF510 (0.91), ZNF517 (0.88), ZNF519 (0.89), ZNF524 (0.88), ZNF547 (0.89), ZNF548 (0.89), ZNF549 (0.88), ZNF554 (0.89), ZNF555 (0.89), ZNF559 (0.88), ZNF561 (0.89), ZNF562 (0.89), ZNF563 (0.89), ZNF564 (0.89), ZNF57 (0.91), ZNF575 (0.91), ZNF581 (0.88), ZNF584 (0.89), ZNF597 (0.91), ZNF607 (0.88), ZNF621 (0.88), ZNF625 (0.89), ZNF626 (0.89), ZNF627 (0.89), ZNF629 (0.90), ZNF648 (0.89), ZNF653 (0.89), ZNF664 (0.89), ZNF668 (0.95), ZNF670 (0.91), ZNF676 (0.89), ZNF679 (0.91), ZNF680 (0.89), ZNF682 (0.91), ZNF683 (0.89), ZNF684 (0.89), ZNF687 (0.89), ZNF689 (0.88), ZNF697 (0.89), ZNF700 (0.89), ZNF701 (0.89), ZNF707 (0.88), ZNF708 (0.89), ZNF709 (0.89), ZNF713 (0.91), ZNF714 (0.89), ZNF716 (0.89), ZNF718 (0.89), ZNF730 (0.89), ZNF732 (0.89), ZNF736 (0.89), ZNF737 (0.89), ZNF75A (0.89), ZNF764 (0.89), ZNF766 (0.90), ZNF773 (0.89), ZNF778 (0.88), ZNF791 (0.91), ZNF799 (0.89), ZNF80 (0.89), ZNF823 (0.89), ZNF829 (0.89), ZNF83 (0.89), ZNF844 (0.89), ZNF883 (0.89), ZNF90 (0.88), ZNF92 (0.88), ZNF98 (0.89), ZSCAN16 (0.89), ZSCAN20 (0.89), ZSCAN22 (0.89), ZSCAN25 (0.90), ZSCAN29 (0.89), ZSCAN4 (0.88), ZSCAN5A (0.88), ZSCAN9 (0.89).